# ORGLA07G0180600 targets (part 1 of 2)

Organism: Oryza glaberrima
Source: PlantRegMap

Genes with the motif in their promoter (2550):
ORGLA01G0346300, ORGLA11G0003700, ORGLA03G0238300, EPlOGLG00000036926, EPlOGLG00000026473, ORGLA10G0102400, ORGLA01G0172700, ORGLA11G0151500, ORGLA04G0087100, EPlOGLG00000035722, ORGLA07G0005500, ORGLA08G0089700, ORGLA05G0010500, ORGLA11G0174500, EPlOGLG00000023930, ORGLA06G0198900, ORGLA02G0360500, ORGLA01G0136400, ORGLA12G0098900, EPlOGLG00000029578, EPlOGLG00000036795, EPlOGLG00000017283, ORGLA04G0014900, ORGLA04G0207600, ORGLA06G0228600,
ORGLA06G0297300, ORGLA05G0108800, EPlOGLG00000026354, EPlOGLG00000007049, EPlOGLG00000002369, ORGLA01G0043900, ORGLA01G0083700, EPlOGLG00000022840, ORGLA09G0181800, ORGLA01G0267800, EPlOGLG00000039623, ORGLA06G0292100, EPlOGLG00000009745, EPlOGLG00000032523, EPlOGLG00000032509, EPlOGLG00000033853, ORGLA03G0167400, EPlOGLG00000034926, ORGLA08G0170000, EPlOGLG00000039614, ORGLA03G0320200, ORGLA03G0185400, EPlOGLG00000018051, ORGLA03G0299300, ORGLA02G0205700,
EPlOGLG00000004442, ORGLA01G0115100, EPlOGLG00000008609, EPlOGLG00000036946, ORGLA04G0247100, ORGLA01G0186800, ORGLA11G0004400, ORGLA04G0067900, ORGLA03G0117600, ORGLA02G0103700, ORGLA05G0003200, EPlOGLG00000004324, ORGLA05G0128800, ORGLA10G0112100, EPlOGLG00000009714, EPlOGLG00000013197, EPlOGLG00000002642, ORGLA04G0084000, ORGLA02G0208200, EPlOGLG00000018128, EPlOGLG00000020175, ORGLA11G0106000, ORGLA10G0106900, EPlOGLG00000031884, ORGLA11G0141200,
EPlOGLG00000002303, EPlOGLG00000032857, EPlOGLG00000032363, ORGLA12G0093000, ORGLA10G0034000, EPlOGLG00000009290, ORGLA11G0109000, EPlOGLG00000032678, ORGLA07G0212900, ORGLA07G0121200, EPlOGLG00000037168, EPlOGLG00000031319, EPlOGLG00000005113, ORGLA02G0187600, ORGLA08G0080500, EPlOGLG00000007932, ORGLA08G0085300, ORGLA10G0134600, EPlOGLG00000032648, ORGLA04G0087200, ORGLA02G0157700, EPlOGLG00000008185, EPlOGLG00000011524, EPlOGLG00000011601, ORGLA06G0150200,
ORGLA12G0148100, ORGLA01G0360900, ORGLA03G0153700, ORGLA06G0051600, ORGLA05G0220900, EPlOGLG00000012407, ORGLA09G0136900, ORGLA06G0027500, EPlOGLG00000007713, EPlOGLG00000029607, ORGLA03G0355800, ORGLA07G0040600, ORGLA01G0293500, ORGLA01G0306100, EPlOGLG00000024292, ORGLA06G0071500, EPlOGLG00000030397, EPlOGLG00000032418, EPlOGLG00000020655, ORGLA03G0277400, ORGLA05G0190500, ORGLA03G0013900, EPlOGLG00000020360, ORGLA02G0223400, ORGLA03G0322500,
ORGLA03G0357300, EPlOGLG00000021929, ORGLA01G0234300, ORGLA07G0021200, ORGLA04G0255500, ORGLA05G0133400, ORGLA10G0009000, EPlOGLG00000025129, ORGLA03G0319200, ORGLA07G0053100, ORGLA04G0117900, EPlOGLG00000010451, EPlOGLG00000010573, ORGLA02G0081900, ORGLA01G0336800, ORGLA03G0319000, EPlOGLG00000025743, ORGLA11G0025100, ORGLA01G0186700, EPlOGLG00000014719, EPlOGLG00000008696, EPlOGLG00000020129, EPlOGLG00000009726, EPlOGLG00000013435, EPlOGLG00000027818,
ORGLA01G0379000, EPlOGLG00000007983, EPlOGLG00000032553, ORGLA07G0200200, ORGLA01G0100400, EPlOGLG00000001889, EPlOGLG00000025572, ORGLA05G0201700, ORGLA03G0054800, ORGLA10G0065200, ORGLA06G0136700, EPlOGLG00000035617, ORGLA02G0214500, ORGLA08G0028500, ORGLA05G0132300, ORGLA03G0077700, ORGLA01G0015100, EPlOGLG00000029700, ORGLA03G0306300, ORGLA04G0278200, ORGLA02G0140500, ORGLA12G0064400, ORGLA02G0103800, ORGLA12G0066500, ORGLA12G0036700,
ORGLA03G0231500, EPlOGLG00000023434, ORGLA05G0056500, ORGLA01G0174900, EPlOGLG00000035593, EPlOGLG00000004443, ORGLA04G0266300, ORGLA03G0096000, ORGLA04G0110200, ORGLA05G0140400, ORGLA12G0167300, ORGLA11G0056300, ORGLA07G0050000, ORGLA06G0189900, EPlOGLG00000036077, EPlOGLG00000020201, EPlOGLG00000020179, EPlOGLG00000007715, EPlOGLG00000002103, ORGLA06G0193500, EPlOGLG00000032685, EPlOGLG00000014984, EPlOGLG00000024036, EPlOGLG00000032679, EPlOGLG00000021117,
ORGLA06G0200900, ORGLA02G0274700, ORGLA08G0233900, ORGLA06G0251100, EPlOGLG00000038164, ORGLA09G0097200, ORGLA04G0255900, ORGLA03G0213500, EPlOGLG00000005853, ORGLA01G0299300, ORGLA04G0135400, ORGLA02G0171200, ORGLA08G0175400, ORGLA06G0023000, EPlOGLG00000005659, ORGLA01G0220300, ORGLA04G0278700, EPlOGLG00000031050, ORGLA08G0080800, ORGLA03G0248500, EPlOGLG00000013583, ORGLA04G0255700, EPlOGLG00000005486, ORGLA04G0078900, EPlOGLG00000037860,
EPlOGLG00000005942, EPlOGLG00000010309, ORGLA01G0310700, EPlOGLG00000014367, ORGLA03G0272200, EPlOGLG00000000764, EPlOGLG00000009941, ORGLA04G0129900, EPlOGLG00000032156, ORGLA03G0145300, EPlOGLG00000023270, ORGLA05G0234100, ORGLA04G0249600, ORGLA11G0053600, ORGLA01G0293400, ORGLA08G0182700, ORGLA04G0232800, EPlOGLG00000022881, ORGLA09G0141900, EPlOGLG00000037538, ORGLA06G0158500, ORGLA05G0019100, ORGLA02G0151500, EPlOGLG00000001806, ORGLA01G0377100,
ORGLA08G0045600, ORGLA07G0065400, ORGLA05G0234900, EPlOGLG00000003995, ORGLA05G0096100, ORGLA07G0063700, EPlOGLG00000015198, ORGLA11G0155100, EPlOGLG00000004978, EPlOGLG00000026088, ORGLA09G0071800, ORGLA07G0193400, ORGLA06G0010500, ORGLA06G0147000, ORGLA07G0031700, EPlOGLG00000040797, EPlOGLG00000005400, ORGLA09G0150800, EPlOGLG00000009477, EPlOGLG00000010652, ORGLA04G0087700, EPlOGLG00000035623, EPlOGLG00000007860, EPlOGLG00000027065, ORGLA09G0118900,
ORGLA01G0196300, EPlOGLG00000018815, ORGLA11G0100600, ORGLA08G0017600, ORGLA07G0111700, EPlOGLG00000009166, ORGLA05G0187200, ORGLA07G0216000, ORGLA01G0055100, ORGLA03G0113300, EPlOGLG00000002993, EPlOGLG00000037113, ORGLA01G0093000, ORGLA08G0147000, ORGLA02G0086400, ORGLA03G0181500, ORGLA06G0131800, ORGLA04G0057000, EPlOGLG00000007926, ORGLA03G0065700, EPlOGLG00000033530, ORGLA12G0020000, PFK, EPlOGLG00000003105, ORGLA07G0261400,
ORGLA01G0046500, ORGLA12G0037900, EPlOGLG00000035527, ORGLA02G0310800, EPlOGLG00000038655, ORGLA03G0168000, EPlOGLG00000018992, EPlOGLG00000023431, ORGLA02G0349100, EPlOGLG00000031860, EPlOGLG00000008926, ORGLA01G0301600, ORGLA08G0173500, ORGLA03G0121300, ORGLA01G0099900, ORGLA04G0262800, EPlOGLG00000027963, EPlOGLG00000015025, ORGLA04G0229500, EPlOGLG00000010700, ORGLA01G0303300, ORGLA06G0147500, ORGLA06G0146900, ORGLA07G0033200, ORGLA03G0410700,
ORGLA05G0097400, EPlOGLG00000004823, ORGLA02G0220500, ORGLA02G0220800, ORGLA09G0159600, ORGLA10G0090300, ORGLA04G0006800, ORGLA12G0061000, EPlOGLG00000040078, ORGLA10G0167800, ORGLA02G0177500, ORGLA08G0226600, EPlOGLG00000032882, ORGLA06G0067100, ORGLA12G0076500, ORGLA07G0154800, EPlOGLG00000013603, EPlOGLG00000031869, EPlOGLG00000017158, ORGLA07G0058300, ORGLA01G0125600, EPlOGLG00000001834, EPlOGLG00000010286, EPlOGLG00000011812, ORGLA03G0329400,
ORGLA06G0071400, EPlOGLG00000034687, EPlOGLG00000027055, ORGLA05G0088000, ORGLA11G0215600, ORGLA04G0266100, EPlOGLG00000031793, ORGLA05G0037100, EPlOGLG00000022522, ORGLA06G0026100, EPlOGLG00000017751, ORGLA03G0388600, EPlOGLG00000038663, ORGLA04G0060200, ORGLA03G0084400, ORGLA05G0023600, ORGLA01G0052900, EPlOGLG00000007141, ORGLA01G0235200, ORGLA05G0066400, ORGLA11G0163100, EPlOGLG00000027028, EPlOGLG00000024159, ORGLA07G0184000, ORGLA03G0073200,
ORGLA12G0190700, ORGLA11G0026500, ORGLA06G0274500, EPlOGLG00000025387, ORGLA05G0121300, EPlOGLG00000022116, ORGLA03G0105000, EPlOGLG00000031760, EPlOGLG00000008370, EPlOGLG00000034047, ORGLA07G0210100, ORGLA01G0241200, ORGLA03G0162200, EPlOGLG00000018327, ORGLA08G0170400, EPlOGLG00000034041, EPlOGLG00000009338, ORGLA07G0215200, ORGLA01G0071900, ORGLA05G0131500, EPlOGLG00000037901, EPlOGLG00000033652, ORGLA08G0219100, ORGLA10G0033900, ORGLA07G0245400,
ORGLA01G0048900, ORGLA01G0133000, EPlOGLG00000006677, EPlOGLG00000022585, EPlOGLG00000018841, EPlOGLG00000035309, EPlOGLG00000020468, ORGLA06G0064000, EPlOGLG00000014751, ORGLA11G0000800, ORGLA01G0365800, ORGLA03G0189900, ORGLA06G0125300, ORGLA05G0018200, EPlOGLG00000033103, ORGLA08G0233600, EPlOGLG00000035054, ORGLA01G0280900, ORGLA07G0251400, ORGLA05G0047800, EPlOGLG00000018471, ORGLA01G0300100, ORGLA02G0284500, ORGLA11G0141900, ORGLA05G0047000,
ORGLA05G0232000, EPlOGLG00000020267, ORGLA08G0043100, EPlOGLG00000040492, EPlOGLG00000011123, EPlOGLG00000034878, ORGLA01G0073800, ORGLA08G0218900, ORGLA06G0018700, EPlOGLG00000032452, EPlOGLG00000021748, ORGLA04G0106000, EPlOGLG00000033423, ORGLA11G0168500, ORGLA05G0147000, EPlOGLG00000027327, ORGLA06G0184800, ORGLA04G0041700, ORGLA02G0240100, ORGLA03G0088800, ORGLA09G0000600, ORGLA02G0277300, EPlOGLG00000018084, EPlOGLG00000032602, EPlOGLG00000003697,
ORGLA11G0174800, EPlOGLG00000017080, EPlOGLG00000012064, ORGLA05G0218300, ORGLA07G0065000, ORGLA02G0054500, ORGLA08G0127500, ORGLA03G0173500, ORGLA04G0038500, ORGLA04G0155200, EPlOGLG00000037767, EPlOGLG00000026979, ORGLA08G0179600, ORGLA01G0025400, ORGLA10G0060400, ORGLA05G0095500, ORGLA01G0283900, ORGLA05G0051600, ORGLA02G0195100, EPlOGLG00000014570, ORGLA02G0294500, EPlOGLG00000016938, EPlOGLG00000014834, ORGLA01G0199800, ORGLA12G0203600,
EPlOGLG00000023790, ORGLA03G0182000, ORGLA03G0140200, ORGLA08G0102100, EPlOGLG00000029221, ORGLA07G0249200, EPlOGLG00000024948, ORGLA07G0144200, ORGLA04G0079400, EPlOGLG00000015353, EPlOGLG00000033365, ORGLA04G0119000, EPlOGLG00000017553, ORGLA01G0012800, EPlOGLG00000034068, EPlOGLG00000029561, ORGLA03G0202400, EPlOGLG00000001913, ORGLA08G0048700, ORGLA04G0277200, ORGLA01G0326300, EPlOGLG00000028005, EPlOGLG00000008348, EPlOGLG00000003834, ORGLA01G0065400,
ORGLA03G0163900, ORGLA11G0084100, ORGLA03G0304000, EPlOGLG00000032423, EPlOGLG00000000895, ORGLA03G0299600, ORGLA07G0136400, ORGLA11G0034100, EPlOGLG00000016742, EPlOGLG00000018532, ORGLA03G0061000, ORGLA06G0153300, ORGLA01G0407700, ORGLA02G0096900, EPlOGLG00000005631, EPlOGLG00000017315, ORGLA08G0183900, EPlOGLG00000008512, EPlOGLG00000024227, ORGLA08G0064600, ORGLA02G0187700, ORGLA09G0163700, ORGLA07G0203800, ORGLA08G0020000, EPlOGLG00000001034,
ORGLA05G0206000, ORGLA07G0259600, ORGLA07G0098200, EPlOGLG00000019158, EPlOGLG00000032419, ORGLA09G0079700, EPlOGLG00000007550, ORGLA10G0106500, ORGLA04G0087400, ORGLA01G0304200, ORGLA01G0049700, ORGLA06G0040000, EPlOGLG00000017548, ORGLA09G0038600, ORGLA12G0073400, ORGLA05G0041400, EPlOGLG00000021175, ORGLA02G0058000, EPlOGLG00000003122, EPlOGLG00000031072, ORGLA10G0014200, ORGLA02G0203900, EPlOGLG00000003631, ORGLA03G0231400, ORGLA12G0186100,
ORGLA02G0024400, EPlOGLG00000021377, EPlOGLG00000022780, ORGLA07G0201800, ORGLA02G0235500, EPlOGLG00000000856, ORGLA07G0235300, EPlOGLG00000034287, ORGLA06G0116800, ORGLA04G0240000, EPlOGLG00000033615, EPlOGLG00000012071, ORGLA09G0062400, ORGLA04G0188900, ORGLA08G0189000, EPlOGLG00000013225, ORGLA05G0225300, EPlOGLG00000038207, ORGLA01G0300800, ORGLA05G0043800, ORGLA07G0214500, ORGLA02G0269200, ORGLA10G0046700, EPlOGLG00000034539, EPlOGLG00000024244,
ORGLA09G0006100, ORGLA06G0131600, EPlOGLG00000007931, EPlOGLG00000000810, ORGLA04G0107300, ORGLA04G0039100, EPlOGLG00000031696, ORGLA06G0165500, EPlOGLG00000023556, ORGLA02G0096100, EPlOGLG00000037532, EPlOGLG00000038644, EPlOGLG00000039416, ORGLA01G0396700, ORGLA07G0222800, EPlOGLG00000011004, EPlOGLG00000032586, ORGLA06G0236400, ORGLA06G0043900, ORGLA04G0152200, ORGLA11G0168400, ORGLA08G0092900, EPlOGLG00000032406, ORGLA03G0316800, ORGLA08G0160200,
EPlOGLG00000026313, EPlOGLG00000032880, ORGLA04G0219000, ORGLA02G0355000, ORGLA06G0178100, ORGLA01G0329100, ORGLA03G0367800, ORGLA01G0344300, EPlOGLG00000036619, ORGLA03G0197500, ORGLA07G0074500, EPlOGLG00000003899, EPlOGLG00000020718, ORGLA01G0406000, EPlOGLG00000003044, EPlOGLG00000029674, EPlOGLG00000021133, EPlOGLG00000015741, EPlOGLG00000032647, ORGLA10G0137100, EPlOGLG00000018578, ORGLA12G0079100, ORGLA01G0088800, ORGLA09G0044800, ORGLA01G0146500,
EPlOGLG00000035510, ORGLA10G0076600, EPlOGLG00000029936, EPlOGLG00000024306, ORGLA01G0363300, ORGLA02G0286800, ORGLA08G0096800, EPlOGLG00000008462, EPlOGLG00000027413, ORGLA12G0093300, EPlOGLG00000033622, ORGLA01G0160300, ORGLA03G0314400, ORGLA01G0307000, ORGLA11G0187600, EPlOGLG00000019194, EPlOGLG00000001577, ORGLA12G0065600, ORGLA02G0218400, EPlOGLG00000009869, EPlOGLG00000014210, ORGLA03G0259100, ORGLA07G0262800, ORGLA03G0022000, EPlOGLG00000032417,
ORGLA07G0238000, ORGLA01G0056900, EPlOGLG00000036088, ORGLA09G0008200, EPlOGLG00000028883, EPlOGLG00000003798, ORGLA02G0351900, ORGLA07G0025400, ORGLA02G0149800, ORGLA10G0127200, ORGLA10G0052200, ORGLA03G0162700, ORGLA03G0162100, EPlOGLG00000020340, ORGLA12G0130300, ORGLA05G0062700, EPlOGLG00000038680, ORGLA04G0139900, ORGLA04G0064900, ORGLA01G0194100, EPlOGLG00000021707, EPlOGLG00000016216, EPlOGLG00000008678, ORGLA07G0262900, ORGLA02G0000200,
EPlOGLG00000032526, ORGLA05G0174300, EPlOGLG00000035225, EPlOGLG00000026747, EPlOGLG00000006362, EPlOGLG00000032635, ORGLA07G0006400, ORGLA11G0009500, ORGLA02G0065300, ORGLA02G0357700, EPlOGLG00000037537, ORGLA07G0010700, ORGLA12G0198200, ORGLA10G0103800, ORGLA03G0235200, EPlOGLG00000039492, EPlOGLG00000016212, EPlOGLG00000004366, ORGLA04G0215800, EPlOGLG00000014586, ORGLA12G0155900, ORGLA06G0102800, EPlOGLG00000025381, ORGLA03G0170400, EPlOGLG00000017680,
EPlOGLG00000026459, ORGLA07G0207400, ORGLA04G0208700, ORGLA01G0167300, EPlOGLG00000028928, EPlOGLG00000032394, ORGLA06G0056600, ORGLA03G0256900, EPlOGLG00000040963, EPlOGLG00000015166, ORGLA07G0139300, EPlOGLG00000022879, EPlOGLG00000015858, EPlOGLG00000038017, ORGLA01G0318900, EPlOGLG00000036134, EPlOGLG00000020090, ORGLA09G0040800, ORGLA02G0205000, ORGLA04G0101300, EPlOGLG00000026625, EPlOGLG00000029529, EPlOGLG00000020465, EPlOGLG00000029183, EPlOGLG00000038952,
EPlOGLG00000020575, ORGLA01G0226300, ORGLA09G0086300, ORGLA02G0024800, EPlOGLG00000009901, ORGLA03G0113200, EPlOGLG00000034056, EPlOGLG00000003756, ORGLA07G0187400, EPlOGLG00000027527, ORGLA12G0205900, ORGLA08G0135400, ORGLA01G0156600, ORGLA03G0062000, EPlOGLG00000031822, ORGLA11G0112900, EPlOGLG00000016909, ORGLA05G0047200, ORGLA01G0047700, EPlOGLG00000030075, EPlOGLG00000028171, EPlOGLG00000026485, EPlOGLG00000003175, ORGLA01G0091800, ORGLA10G0003200,
EPlOGLG00000021440, EPlOGLG00000013308, ORGLA09G0176400, EPlOGLG00000028295, EPlOGLG00000024206, EPlOGLG00000024401, EPlOGLG00000004047, ORGLA08G0133600, EPlOGLG00000032878, EPlOGLG00000024847, ORGLA05G0164700, EPlOGLG00000034942, EPlOGLG00000013790, ORGLA08G0107800, EPlOGLG00000029864, ORGLA05G0066900, EPlOGLG00000025306, EPlOGLG00000035584, ORGLA04G0036200, ORGLA05G0226300, ORGLA09G0095400, EPlOGLG00000001570, ORGLA11G0137600, EPlOGLG00000039207, EPlOGLG00000030113,
ORGLA05G0203500, ORGLA02G0029300, ORGLA02G0259400, ORGLA01G0066800, ORGLA04G0070500, ORGLA04G0243500, ORGLA11G0058900, EPlOGLG00000032879, EPlOGLG00000013030, ORGLA01G0019400, ORGLA01G0219800, ORGLA12G0137500, ORGLA01G0069900, ORGLA05G0070000, ORGLA09G0143300, ORGLA07G0212700, EPlOGLG00000027017, EPlOGLG00000014722, EPlOGLG00000027510, EPlOGLG00000033986, ORGLA03G0379300, ORGLA07G0208400, ORGLA02G0306600, ORGLA11G0021200, EPlOGLG00000015276,
ORGLA03G0180000, ORGLA03G0341400, ORGLA05G0230500, ORGLA12G0147700, EPlOGLG00000011744, ORGLA02G0068000, EPlOGLG00000032888, ORGLA06G0017600, ORGLA08G0037800, EPlOGLG00000033405, EPlOGLG00000037184, ORGLA08G0007900, EPlOGLG00000040974, ORGLA04G0175000, ORGLA03G0096400, ORGLA10G0025200, ORGLA03G0177200, ORGLA11G0219600, ORGLA01G0118400, ORGLA10G0031200, EPlOGLG00000034941, ORGLA01G0185900, ORGLA09G0093800, ORGLA09G0133100, EPlOGLG00000036605,
ORGLA05G0132700, EPlOGLG00000033972, ORGLA05G0233900, ORGLA04G0107700, ORGLA08G0180000, ORGLA07G0200700, EPlOGLG00000013912, EPlOGLG00000031646, EPlOGLG00000034143, ORGLA12G0097700, ORGLA10G0032200, ORGLA03G0298100, ORGLA12G0068700, EPlOGLG00000010865, ORGLA04G0039000, EPlOGLG00000005950, ORGLA08G0114800, ORGLA06G0064300, EPlOGLG00000022854, EPlOGLG00000023943, ORGLA07G0149700, ORGLA03G0326900, ORGLA02G0017300, EPlOGLG00000002334, EPlOGLG00000036422,
ORGLA04G0252100, ORGLA09G0144600, ORGLA09G0060200, ORGLA03G0296700, ORGLA02G0323700, ORGLA02G0168600, ORGLA02G0161300, EPlOGLG00000032521, ORGLA04G0093800, ORGLA10G0088900, EPlOGLG00000040470, EPlOGLG00000009991, ORGLA03G0320500, ORGLA02G0345100, EPlOGLG00000026616, ORGLA06G0210900, ORGLA02G0108500, ORGLA07G0153400, ORGLA10G0063500, ORGLA08G0029200, ORGLA02G0274300, ORGLA10G0139200, ORGLA03G0320400, EPlOGLG00000018223, ORGLA02G0218500,
ORGLA09G0153400, EPlOGLG00000030321, ORGLA07G0071200, ORGLA12G0041300, EPlOGLG00000034427, ORGLA07G0201500, EPlOGLG00000037427, ORGLA07G0145900, ORGLA10G0061800, ORGLA04G0088500, ORGLA03G0090900, ORGLA03G0037100, ORGLA08G0196200, EPlOGLG00000019438, ORGLA12G0049600, EPlOGLG00000015385, ORGLA12G0098700, ORGLA09G0037000, EPlOGLG00000021066, ORGLA04G0158600, EPlOGLG00000036371, ORGLA08G0083300, ORGLA07G0194800, ORGLA08G0114900, ORGLA07G0005600,
ORGLA07G0163900, EPlOGLG00000032361, ORGLA05G0241500, EPlOGLG00000002573, ORGLA03G0293700, ORGLA10G0087000, ORGLA01G0171100, ORGLA03G0096100, ORGLA12G0159800, EPlOGLG00000022609, ORGLA02G0057900, EPlOGLG00000018441, ORGLA07G0088100, ORGLA08G0090700, EPlOGLG00000038519, ORGLA06G0175400, EPlOGLG00000037032, ORGLA05G0213500, EPlOGLG00000012408, EPlOGLG00000032611, EPlOGLG00000010379, ORGLA03G0087200, ORGLA02G0171400, ORGLA08G0122500, EPlOGLG00000010416,
EPlOGLG00000004316, EPlOGLG00000008116, ORGLA05G0200400, ORGLA05G0111000, ORGLA02G0038000, ORGLA02G0006800, ORGLA01G0022200, EPlOGLG00000026612, ORGLA03G0199200, EPlOGLG00000029916, EPlOGLG00000039887, EPlOGLG00000001895, EPlOGLG00000017391, ORGLA07G0027900, ORGLA02G0129100, EPlOGLG00000026488, EPlOGLG00000019731, EPlOGLG00000038660, ORGLA05G0217300, ORGLA01G0086900, ORGLA11G0167900, ORGLA03G0011000, ORGLA01G0266000, ORGLA08G0148500, EPlOGLG00000023577,
EPlOGLG00000001795, EPlOGLG00000012031, ORGLA06G0202700, ORGLA04G0261800, ORGLA05G0047700, ORGLA02G0072800, EPlOGLG00000032426, ORGLA02G0246300, ORGLA02G0126200, ORGLA07G0122400, EPlOGLG00000009790, EPlOGLG00000022819, EPlOGLG00000040857, EPlOGLG00000030158, ORGLA12G0083500, ORGLA07G0095300, ORGLA09G0092700, EPlOGLG00000035946, EPlOGLG00000041025, ORGLA06G0180700, EPlOGLG00000040848, ORGLA01G0183700, ORGLA08G0141600, EPlOGLG00000035156, ORGLA05G0126200,
ORGLA12G0010800, EPlOGLG00000015765, EPlOGLG00000029832, ORGLA04G0175400, ORGLA01G0330900, ORGLA01G0361200, ORGLA02G0154700, ORGLA11G0185700, EPlOGLG00000005334, ORGLA06G0211800, ORGLA05G0101700, ORGLA09G0116000, ORGLA01G0241600, ORGLA05G0091600, ORGLA11G0110400, ORGLA06G0183700, ORGLA06G0180200, ORGLA07G0260600, ORGLA09G0106100, EPlOGLG00000018604, EPlOGLG00000032610, EPlOGLG00000007758, ORGLA03G0380400, EPlOGLG00000025960, ORGLA10G0014300,
ORGLA12G0127200, ORGLA09G0004900, EPlOGLG00000018868, ORGLA02G0022100, EPlOGLG00000036742, ORGLA08G0232900, ORGLA03G0411400, ORGLA03G0057600, ORGLA04G0021200, ORGLA06G0201800, EPlOGLG00000020068, ORGLA04G0180900, ORGLA01G0092000, ORGLA12G0077400, ORGLA04G0112500, EPlOGLG00000013168, ORGLA09G0172700, EPlOGLG00000038541, ORGLA01G0260100, ORGLA04G0102200, ORGLA08G0144600, EPlOGLG00000025409, ORGLA07G0183900, ORGLA06G0204000, ORGLA09G0068800,
ORGLA02G0298100, EPlOGLG00000008043, ORGLA04G0247200, ORGLA04G0005000, ORGLA02G0246500, EPlOGLG00000004441, EPlOGLG00000032488, ORGLA03G0334100, EPlOGLG00000000793, EPlOGLG00000037508, EPlOGLG00000004054, EPlOGLG00000007518, ORGLA05G0208500, ORGLA07G0150600, EPlOGLG00000028998, EPlOGLG00000000997, EPlOGLG00000001178, ORGLA04G0239400, ORGLA02G0097400, EPlOGLG00000018533, ORGLA01G0151700, ORGLA07G0039100, ORGLA05G0155300, EPlOGLG00000031128, EPlOGLG00000031673,
ORGLA01G0287200, ORGLA01G0164000, ORGLA05G0165000, ORGLA03G0133500, ORGLA03G0379100, EPlOGLG00000032550, ORGLA01G0067500, ORGLA02G0152500, EPlOGLG00000017010, ORGLA07G0006900, ORGLA06G0091400, EPlOGLG00000001558, ORGLA12G0002600, ORGLA03G0237000, ORGLA03G0347700, EPlOGLG00000019961, ORGLA02G0088900, EPlOGLG00000033055, ORGLA03G0022800, ORGLA03G0260300, EPlOGLG00000037419, ORGLA01G0071800, EPlOGLG00000021745, EPlOGLG00000033738, ORGLA08G0096300,
ORGLA04G0250700, ORGLA11G0201000, ORGLA02G0156400, ORGLA03G0186600, ORGLA08G0067100, EPlOGLG00000004727, ORGLA06G0016900, ORGLA01G0242300, EPlOGLG00000036908, ORGLA01G0317000, EPlOGLG00000009428, EPlOGLG00000014359, ORGLA01G0215000, EPlOGLG00000023181, ORGLA09G0099200, ORGLA05G0070800, ORGLA12G0069800, ORGLA03G0104800, EPlOGLG00000006469, ORGLA04G0173100, EPlOGLG00000028341, EPlOGLG00000026225, ORGLA01G0323200, EPlOGLG00000028989, ORGLA03G0327600,
ORGLA05G0039600, ORGLA03G0054900, EPlOGLG00000032535, ORGLA03G0302500, ORGLA05G0057800, ORGLA01G0005600, ORGLA01G0399000, ORGLA07G0068800, ORGLA10G0060500, ORGLA10G0045400, EPlOGLG00000013859, ORGLA08G0064700, ORGLA05G0127400, EPlOGLG00000011718, EPlOGLG00000001957, ORGLA08G0011400, EPlOGLG00000016859, ORGLA07G0029400, ORGLA06G0187800, ORGLA02G0121100, ORGLA07G0205300, ORGLA03G0202300, EPlOGLG00000027469, ORGLA01G0191300, EPlOGLG00000032267,
ORGLA01G0334700, ORGLA03G0316200, EPlOGLG00000037842, ORGLA09G0162300, ORGLA07G0195700, EPlOGLG00000040862, EPlOGLG00000018058, EPlOGLG00000006377, ORGLA06G0046900, ORGLA06G0075900, ORGLA08G0117900, ORGLA01G0213000, EPlOGLG00000011740, EPlOGLG00000011558, ORGLA07G0056400, EPlOGLG00000032457, EPlOGLG00000010850, ORGLA03G0390800, ORGLA10G0008600, ORGLA10G0123700, ORGLA05G0228400, ORGLA12G0160800, EPlOGLG00000002339, EPlOGLG00000034042, EPlOGLG00000028043,
EPlOGLG00000014386, ORGLA06G0179100, ORGLA04G0028600, EPlOGLG00000010551, ORGLA09G0071300, EPlOGLG00000038600, EPlOGLG00000037394, ORGLA01G0348500, ORGLA05G0113900, ORGLA04G0222200, EPlOGLG00000021271, ORGLA02G0037000, EPlOGLG00000028516, EPlOGLG00000012080, ORGLA07G0244900, ORGLA01G0392100, ORGLA01G0176100, ORGLA01G0249400, EPlOGLG00000002411, ORGLA03G0186900, ORGLA12G0160400, ORGLA07G0010600, ORGLA03G0400900, ORGLA01G0341700, EPlOGLG00000019015,
EPlOGLG00000024634, ORGLA12G0088800, ORGLA12G0035100, ORGLA11G0173000, EPlOGLG00000039535, EPlOGLG00000003103, ORGLA06G0104300, EPlOGLG00000035311, EPlOGLG00000004169, ORGLA02G0322500, ORGLA02G0317800, ORGLA12G0054900, EPlOGLG00000032531, EPlOGLG00000009558, ORGLA02G0316300, ORGLA02G0194200, ORGLA03G0248600, ORGLA06G0046600, EPlOGLG00000033943, ORGLA10G0165300, EPlOGLG00000033453, ORGLA12G0136000, ORGLA09G0048600, ORGLA03G0046600, ORGLA03G0327300,
EPlOGLG00000014102, ORGLA10G0129700, EPlOGLG00000032981, ORGLA10G0067200, EPlOGLG00000032630, ORGLA04G0161200, EPlOGLG00000021963, EPlOGLG00000040302, EPlOGLG00000031687, ORGLA05G0045800, ORGLA03G0414000, ORGLA12G0037100, ORGLA11G0026300, ORGLA01G0388500, EPlOGLG00000013793, EPlOGLG00000003137, EPlOGLG00000002185, ORGLA03G0240800, ORGLA08G0068600, ORGLA03G0121200, EPlOGLG00000012662, ORGLA01G0061800, ORGLA09G0161900, ORGLA09G0083300, ORGLA08G0161500,
EPlOGLG00000025446, EPlOGLG00000016021, EPlOGLG00000040954, ORGLA04G0141500, ORGLA01G0302100, EPlOGLG00000002082, EPlOGLG00000003937, ORGLA03G0020000, EPlOGLG00000030402, ORGLA09G0073900, ORGLA02G0164000, ORGLA02G0099500, ORGLA01G0137900, ORGLA02G0050600, EPlOGLG00000009176, EPlOGLG00000037998, ORGLA07G0193900, ORGLA09G0006700, ORGLA02G0195600, ORGLA12G0014900, ORGLA07G0126800, ORGLA01G0143700, ORGLA03G0323800, EPlOGLG00000005732, EPlOGLG00000035822,
ORGLA01G0086300, EPlOGLG00000016553, EPlOGLG00000038931, ORGLA11G0031600, EPlOGLG00000032885, ORGLA02G0324400, ORGLA12G0124600, EPlOGLG00000026189, ORGLA12G0072200, EPlOGLG00000031081, ORGLA06G0062300, ORGLA09G0076700, ORGLA05G0190200, ORGLA09G0121200, ORGLA01G0010300, EPlOGLG00000033537, ORGLA02G0358000, ORGLA03G0040300, ORGLA07G0217700, EPlOGLG00000001344, EPlOGLG00000013995, ORGLA04G0216900, ORGLA02G0225300, ORGLA09G0038100, EPlOGLG00000037735,
ORGLA03G0042200, ORGLA09G0036100, EPlOGLG00000027288, ORGLA03G0086200, ORGLA06G0210800, EPlOGLG00000032430, EPlOGLG00000039543, EPlOGLG00000026773, ORGLA09G0130100, EPlOGLG00000006994, EPlOGLG00000037656, ORGLA03G0010500, ORGLA01G0289300, EPlOGLG00000008790, ORGLA01G0135500, EPlOGLG00000034251, ORGLA11G0054300, EPlOGLG00000032453, ORGLA06G0017400, ORGLA08G0200600, ORGLA09G0082400, ORGLA03G0190200, ORGLA04G0114300, ORGLA12G0010000, ORGLA04G0086400
